Pathway: Folate biosynthesis - Desulforhopalus glucosivorans 52FAK
KEGG pathway dgl00790
Organism: Desulforhopalus glucosivorans 52FAK
Genes are placed on KEGG's reference pathway by orthology. The organism may not use every step.
Only part of this genome's gene assignments is listed here.
Class: Metabolism > Metabolism of cofactors and vitamins

## Reactions
* GTP => 2,5-Diamino-6-(5-phospho-D-ribosylamino)pyrimidin-4(3H)-one. GTP + 4 H2O <=> Formate + 2,5-Diamino-6-(5-phospho-D-ribosylamino)pyrimidin-4(3H)-one + 2 Orthophosphate (R00425, EC 3.5.4.25). Catalysed by 3,4-dihydroxy 2-butanone 4-phosphate synthase / GTP cyclohydrolase II: ribA (LA52FAK_26080).
* 7-Carboxy-7-carbaguanine => 7-Cyano-7-carbaguanine. 2 ATP + Ammonia + 7-Carboxy-7-carbaguanine <=> 2 AMP + 2 Diphosphate + 7-Cyano-7-carbaguanine (R09978, EC 6.3.4.20). Catalysed by 7-cyano-7-deazaguanine synthase: queC (LA52FAK_35080).
